23S rRNA modification in Aquisphaera giovannonii OJF2

Genome GCF_008087625.1 (Planctomycetota); 5 of 12 orthologous groups present.

- RlmK, 23S rRNA G2069 N7-methylase RlmK or C1962 C5-methylase RlmI (COG1092; EC 2.1.1.264): OJF2_RS06615 (WP_148592387.1, 434 aa), OJF2_RS27100 (WP_148596589.1, 399 aa)
  guanosine(2069) in 23S rRNA + S-adenosyl-L-methionine = N(2)-methylguanosine(2069) in 23S rRNA + S-adenosyl-L-homocysteine + H(+)
- RlmN, 23S rRNA A2503 and tRNA A37 adenine C2-methylase RlmN (COG0820; EC 2.1.1.192): OJF2_RS07715 (WP_148592741.1, 345 aa), OJF2_RS21920 (WP_148595677.1, 383 aa)
  (1) adenosine(2503) in 23S rRNA + 2 reduced [2Fe-2S]-[ferredoxin] + 2 S-adenosyl-L-methionine = 2-methyladenosine(2503) in 23S rRNA + 5'-deoxyadenosine + L-methionine + 2 oxidized [2Fe-2S]-[ferredoxin] + S-adenosyl-L-homocysteine. (2) adenosine(37) in tRNA + 2 reduced [2Fe-2S]-[ferredoxin] + 2 S-adenosyl-L-methionine = 2-methyladenosine(37) in tRNA + 5'-deoxyadenosine + L-methionine + 2 oxidized [2Fe-2S]-[ferredoxin] + S-adenosyl-L-homocysteine
- RlhA, 23S rRNA C2501 and tRNA U34 5'-hydroxylation protein RlhA/YrrN/YrrO (COG0826): OJF2_RS40525 (WP_246196456.1, 931 aa)
- RluA, 23S rRNA- or tRNA-specific pseudouridine synthase RluA (COG0564; EC 5.4.99.28;EC 5.4.99.29): OJF2_RS04830 (WP_148591769.1, 299 aa), OJF2_RS07825 (WP_148592781.1, 247 aa), OJF2_RS07955 (WP_148592833.1, 342 aa), OJF2_RS30435 (WP_148597168.1, 229 aa)
  uridine(32) in tRNA = pseudouridine(32) in tRNA; uridine(746) in 23S rRNA = pseudouridine(746) in 23S rRNA
- YhaM, 23S rRNA maturation 3'-5' exoribonuclease YhaM (COG3481): OJF2_RS06665 (WP_148592406.1, 332 aa), OJF2_RS12500 (WP_148594021.1, 348 aa)
Not found in this genome: RlmE (COG0293), RlmF (COG3129), RlmH (COG1576), RlmJ (COG2961), RlmL (COG0116), RlmM (COG2933), MrnC (COG1939)
